MapMan bin: Protein biosynthesis > organelle machinery > translation elongation > elongation factor (EF-G)
Species: Vanilla planifolia
Database: MapMan bin assignment (PLAZA 5.0)
Identifier: 17.7.4.3
Parent bin: Protein biosynthesis > organelle machinery > translation elongation

Genes assigned to this bin (3):
- HPP92_020903
- HPP92_021026
- HPP92_020996
